A KEGG organism pathway
Organism: Mesorhizobium japonicum MAFF 303099 (Prokaryotes > Bacteria > Alphaproteobacteria > Mesorhizobium)
Genes are placed on KEGG's reference pathway by orthology. The organism may not use every step.

[Reaction sequence 1 (genes listed for only part of it)]
(1) Dimethylallyl diphosphate + Isopentenyl diphosphate => Geranyl diphosphate. Dimethylallyl diphosphate + Isopentenyl diphosphate <=> Diphosphate + Geranyl diphosphate (R01658, EC 2.5.1.1). Catalysed by farnesyl diphosphate synthase: geranyltranstransferase (mlr3784), mlr6368.
(2) Geranyl diphosphate + Isopentenyl diphosphate => trans,trans-Farnesyl diphosphate. Geranyl diphosphate + Isopentenyl diphosphate <=> Diphosphate + trans,trans-Farnesyl diphosphate (R02003, EC 2.5.1.10). Catalysed by farnesyl diphosphate synthase: geranyltranstransferase, mlr6368.
(3) trans,trans-Farnesyl diphosphate + Isopentenyl diphosphate => Geranylgeranyl diphosphate. Reaction R02061. No gene is listed for this step.

[Reaction sequence 2 (genes listed for only part of it)]
(1) D-Glyceraldehyde 3-phosphate + Pyruvate <=> 1-Deoxy-D-xylulose 5-phosphate. Pyruvate + D-Glyceraldehyde 3-phosphate <=> 1-Deoxy-D-xylulose 5-phosphate + CO2 (R05636, EC 2.2.1.7). Catalysed by 1-deoxy-D-xylulose-5-phosphate synthase: mlr7474.
(2) 1-Deoxy-D-xylulose 5-phosphate => 2-C-Methyl-D-erythritol 4-phosphate. Reaction R05688. No gene is listed for this step.
(3) 2-C-Methyl-D-erythritol 4-phosphate => 4-(Cytidine 5'-diphospho)-2-C-methyl-D-erythritol. 2-C-Methyl-D-erythritol 4-phosphate + CTP <=> 4-(Cytidine 5'-diphospho)-2-C-methyl-D-erythritol + Diphosphate (R05633, EC 2.7.7.60). Catalysed by 2-C-methyl-D-erythritol 4-phosphate cytidylyltransferase / 2-C-methyl-D-erythritol 2,4-cyclodiphosphate synthase: mll0395.
(4) 4-(Cytidine 5'-diphospho)-2-C-methyl-D-erythritol => 2-Phospho-4-(cytidine 5'-diphospho)-2-C-methyl-D-erythritol. 4-(Cytidine 5'-diphospho)-2-C-methyl-D-erythritol + ATP <=> 2-Phospho-4-(cytidine 5'-diphospho)-2-C-methyl-D-erythritol + ADP (R05634, EC 2.7.1.148). Catalysed by 4-diphosphocytidyl-2-C-methyl-D-erythritol kinase: mll7422.
(5) 2-Phospho-4-(cytidine 5'-diphospho)-2-C-methyl-D-erythritol => 2-C-Methyl-D-erythritol 2,4-cyclodiphosphate. 2-Phospho-4-(cytidine 5'-diphospho)-2-C-methyl-D-erythritol <=> 2-C-Methyl-D-erythritol 2,4-cyclodiphosphate + CMP (R05637, EC 4.6.1.12). Catalysed by 2-C-methyl-D-erythritol 4-phosphate cytidylyltransferase / 2-C-methyl-D-erythritol 2,4-cyclodiphosphate synthase: mll0395.
(6) 2-C-Methyl-D-erythritol 2,4-cyclodiphosphate => 1-Hydroxy-2-methyl-2-butenyl 4-diphosphate. 2-C-Methyl-D-erythritol 2,4-cyclodiphosphate + 2 Reduced ferredoxin <=> 1-Hydroxy-2-methyl-2-butenyl 4-diphosphate + H2O + 2 Oxidized ferredoxin (R08689, EC 1.17.7.1). Catalysed by (E)-4-hydroxy-3-methylbut-2-enyl-diphosphate synthase: mll3792. Alternatively: 1-Hydroxy-2-methyl-2-butenyl 4-diphosphate + H2O + Oxidized flavodoxin <=> 2-C-Methyl-D-erythritol 2,4-cyclodiphosphate + Reduced flavodoxin (R10859, EC 1.17.7.3). Catalysed by (E)-4-hydroxy-3-methylbut-2-enyl-diphosphate synthase: mll3792.
(7) 1-Hydroxy-2-methyl-2-butenyl 4-diphosphate => Isopentenyl diphosphate. 1-Hydroxy-2-methyl-2-butenyl 4-diphosphate + 2 Reduced ferredoxin + 2 H+ <=> Isopentenyl diphosphate + 2 Oxidized ferredoxin + H2O (R05884, EC 1.17.7.4). Catalysed by 4-hydroxy-3-methylbut-2-en-1-yl diphosphate reductase: penicillin tolerance protein (mlr7502).
(8) Isopentenyl diphosphate <=> Dimethylallyl diphosphate (R01123, EC 5.3.3.2). Catalysed by isopentenyl-diphosphate Delta-isomerase: mlr6371.

[Further reactions]
* Acetyl-CoA <=> Acetoacetyl-CoA. 2 Acetyl-CoA <=> CoA + Acetoacetyl-CoA (R00238, EC 2.3.1.9). Catalysed by acetyl-CoA C-acetyltransferase: beta-ketothiolase (mlr3847), mlr5628, mlr7614.
* 1-Hydroxy-2-methyl-2-butenyl 4-diphosphate => Dimethylallyl diphosphate. Dimethylallyl diphosphate + 2 Oxidized ferredoxin + H2O <=> 1-Hydroxy-2-methyl-2-butenyl 4-diphosphate + 2 Reduced ferredoxin + 2 H+ (R08210, EC 1.17.7.4). Catalysed by 4-hydroxy-3-methylbut-2-en-1-yl diphosphate reductase: penicillin tolerance protein.
* trans,trans-Farnesyl diphosphate => di-trans,poly-cis-Undecaprenyl diphosphate. trans,trans-Farnesyl diphosphate + 8 Isopentenyl diphosphate <=> di-trans,poly-cis-Undecaprenyl diphosphate + 8 Diphosphate (R06447, EC 2.5.1.31). Catalysed by undecaprenyl diphosphate synthase: mll0640.
* trans,trans-Farnesyl diphosphate => all-trans-Octaprenyl diphosphate. trans,trans-Farnesyl diphosphate + 5 Isopentenyl diphosphate <=> all-trans-Octaprenyl diphosphate + 5 Diphosphate (R09248, EC 2.5.1.90). Catalysed by octaprenyl-diphosphate synthase: mlr7426.

This pathway is Terpenoid backbone biosynthesis - Mesorhizobium japonicum MAFF 303099.
KEGG pathway mlo00900
Class: Metabolism > Metabolism of terpenoids and polyketides

[Modules complete in this genome]
* C10-C20 isoprenoid biosynthesis, bacteria (M00364)
